A KEGG organism pathway
Organism: Triplophysa dalaica (Eukaryotes > Animals > Fishes > Cypriniformes)
Derived from the reference map by orthology, which does not show that the pathway is active here.

## Genes
- ampd3a (130419238): AMP deaminase [K01490; EC 3.5.4.6]
- ampd2a (130429694): AMP deaminase [K01490; EC 3.5.4.6]
- ampd3b (130435555): AMP deaminase [K01490; EC 3.5.4.6]
- ampd1 (130439914): AMP deaminase [K01490; EC 3.5.4.6]
- ampd2b (130440252): AMP deaminase [K01490; EC 3.5.4.6]
- 130409564: sodium/potassium-transporting ATPase subunit alpha [K01539; EC 7.2.2.13]
- 130411697: sodium/potassium-transporting ATPase subunit alpha [K01539; EC 7.2.2.13]
- atp1a3a (130415285): sodium/potassium-transporting ATPase subunit alpha [K01539; EC 7.2.2.13]
- atp1a2a (130418479): sodium/potassium-transporting ATPase subunit alpha [K01539; EC 7.2.2.13]
- atp1a1b (130427066): sodium/potassium-transporting ATPase subunit alpha [K01539; EC 7.2.2.13]
- atp1a3b (130433541): sodium/potassium-transporting ATPase subunit alpha [K01539; EC 7.2.2.13]
- 130438554: sodium/potassium-transporting ATPase subunit alpha [K01539; EC 7.2.2.13]
- 130440118: sodium/potassium-transporting ATPase subunit alpha [K01539; EC 7.2.2.13]
- atp1b2a (130409602): sodium\/potassium-transporting ATPase subunit beta-2a [K01540]
- atp1b1b (130412772): sodium\/potassium-transporting ATPase subunit beta-1b [K01540]
- atp1b3a (130418114): sodium\/potassium-transporting ATPase subunit beta-3a isoform X1 [K01540]
- atp1b2b (130420196): sodium\/potassium-transporting ATPase subunit beta-2b [K01540]
- atp1b1a (130425229): sodium\/potassium-transporting ATPase subunit beta-1a [K01540]
- atp1b3b (130428442): sodium\/potassium-transporting ATPase subunit beta-3b [K01540]
- atp1b4 (130437568): protein ATP1B4 [K01540]
- eno1a (130408867): enolase 1/2/3 [K01689; EC 4.2.1.11]
- eno3 (130409232): enolase 1/2/3 [K01689; EC 4.2.1.11]
- eno2 (130416020): enolase 1/2/3 [K01689; EC 4.2.1.11]
- eno1b (130424539): enolase 1/2/3 [K01689; EC 4.2.1.11]
- fmn2b (130438887): formin 2 [K02184]
- daam1b (130434067): dishevelled associated activator of morphogenesis [K04512]
- daam1a (130436697): dishevelled associated activator of morphogenesis [K04512]
- thbs4b (130407783): thrombospondin-4-B [K04659]
- comp (130410181): cartilage oligomeric matrix protein [K04659]
- thbs4a (130419228): thrombospondin-4a [K04659]
- thbs2a (130431903): thrombospondin-2 [K04659]
- thbs3a (130432907): thrombospondin-3a isoform X1 [K04659]
- thbs2b (130439316): LOW QUALITY PROTEIN: thrombospondin-2 [K04659]
- dcn (130420650): decorin [K04660]
- lama1 (130413396): laminin, alpha 1/2 [K05637]
- lama2 (130433935): laminin, alpha 1/2 [K05637]
- actb2 (130426126): actin, cytoplasmic 2 [K05692]
- actb1 (130439243): actin, cytoplasmic 1 [K05692]
- vcla (130431536): vinculin [K05700]
- vclb (130439245): vinculin [K05700]
- fn1a (130427308): fibronectin 1a isoform X1 [K05717]
- itgb1a (130413313): LOW QUALITY PROTEIN: integrin beta-1a [K05719]
- 130417712: LOW QUALITY PROTEIN: integrin beta-1-A-like [K05719]
- 130417766: integrin beta-1-like [K05719]
- myl1 (130427388): myosin light chain 1 [K05738]
- diaph1 (130437719): diaphanous 1 [K05740]
- diaph2 (130437762): diaphanous 2 [K05741]
- diaph3 (130410501): diaphanous 3 [K05745]
- tnnc1b (130408939): troponin C, slow skeletal and cardiac muscles [K05865]
- tnnc1a (130409737): troponin C, slow skeletal and cardiac muscles [K05865]
- sptan1 (130407486): spectrin alpha, non-erythrocytic (fodrin) [K06114]
- sptbn1 (130409972): spectrin beta, non-erythrocytic 1/4/5 [K06115]
- sptbn4a (130419620): spectrin beta, non-erythrocytic 1/4/5 [K06115]
- 130435766: spectrin beta, non-erythrocytic 1/4/5 [K06115]
- sptbn5 (130437176): spectrin beta, non-erythrocytic 1/4/5 [K06115]
- col1a2 (130415243): collagen type I alpha [K06236]
- col1a1a (130426103): collagen type I alpha [K06236]
- col1a1b (130438903): collagen type I alpha [K06236]
- col4a6 (130417166): collagen type IV alpha [K06237]
- col4a5 (130418161): collagen type IV alpha [K06237]
- col4a2 (130427225): collagen type IV alpha [K06237]
- col4a1 (130427226): collagen type IV alpha [K06237]
- col4a3 (130428427): collagen type IV alpha [K06237]
- col4a4 (130428429): collagen type IV alpha [K06237]
- col6a2 (130410319): collagen type VI alpha [K06238]
- col6a1 (130410348): collagen type VI alpha [K06238]
- col6a3 (130427845): collagen type VI alpha [K06238]
- 130431949: collagen type VI alpha [K06238]
- col6a4a (130433134): collagen type VI alpha [K06238]
- agrn (130409657): agrin [K06254]
- hspg2 (130409122): basement membrane-specific heparan sulfate proteoglycan core protein [K06255]
- 130436885: syndecan-1-like [K06257]
- dag1 (130430109): dystroglycan 1 [K06265]
- tln1 (130411401): talin [K06271]
- tln2b (130413725): talin [K06271]
- tln2a (130421096): talin [K06271]
- zyx (130432794): zyxin [K06273]
- itga2b (130425568): integrin alpha-IIb [K06476]
- itga1 (130412192): integrin alpha-1 [K06480]
- itga2.2 (130412191): integrin alpha-2 [K06481]
- itga3a (130426634): LOW QUALITY PROTEIN: integrin alpha-3 [K06482]
- itga3b (130439341): integrin alpha-3b isoform X1 [K06482]
- itga4 (130427239): integrin alpha-4 isoform X1 [K06483]
- itga5 (130409205): integrin alpha-5 [K06484]
- itga6a (130427328): integrin alpha-6 isoform X1 [K06485]
- itga6b (130433919): integrin alpha-6b isoform X1 [K06485]
- itga6l (130438119): integrin alpha-6 [K06485]
- itgav (130427235): integrin alpha-V isoform X1 [K06487]
- itgb3a (130425582): integrin beta-3a [K06493]
- itgb3b (130439166): integrin beta-3b [K06493]
- itgb4 (130407127): integrin beta-4 isoform X1 [K06525]
- itga7 (130410236): integrin alpha-7 isoform X1 [K06583]
- itga8 (130432657): integrin alpha-8 [K06584]
- itga9 (130431433): integrin alpha-9 isoform X1 [K06585]
- itga10 (130433335): LOW QUALITY PROTEIN: integrin alpha-10 [K06586]
- itga11b (130414362): integrin alpha-11 [K06587]
- itga11a (130425905): integrin alpha-11a [K06587]
- itgb5 (130427366): integrin beta-5 [K06588]
- itgb6 (130410104): integrin beta-6 [K06589]
- itgb7 (130424379): integrin beta-7 [K06590]
- itgb8 (130415776): integrin beta-8 isoform X1 [K06591]
- fbn1 (130435484): fibrillin 1 [K06825]
- 130409926: nidogen (entactin) [K06826]
- nid1a (130431566): nidogen (entactin) [K06826]
- nid2a (130436910): nidogen (entactin) [K06826]
- dsg2l (130417558): desmoglein-2-like protein isoform X1 [K07597]
- dsg2.1 (130434677): desmoglein-2.1 isoform X1 [K07597]
- dsc2l (130434550): desmocollin 2-like protein [K07601]
- vimr1 (130407773): vimentin [K07606]
- vim (130413261): vimentin [K07606]
- viml (130417738): vimentin [K07606]
- ngs (130420851): desmin [K07610]
- desmb (130424331): desmin [K07610]
- desma (130427835): desmin [K07610]
- lmnl3 (130408892): lamin B [K07611]
- lmnb1 (130411655): lamin B [K07611]
- lmnb2 (130429595): lamin B [K07611]
- bgnb (130408967): biglycan [K08118]
- bgna (130440160): biglycan [K08118]
- col9a3 (130409075): collagen type IX alpha [K08131]
- col9a1a (130409965): collagen type IX alpha [K08131]
- col9a2 (130415465): collagen type IX alpha [K08131]
- 130415677: collagen type IX alpha [K08131]
- col9a1b (130432066): collagen type IX alpha [K08131]
- capn3a (130436767): calpain-3 [K08573; EC 3.4.22.54]
- ank2b (130407426): ankyrin-2 [K09255]
- ank2a (130410559): ankyrin-2 [K09255]
- ank3a (130436589): ankyrin-3 [K09259]
- ank3b (130438668): ankyrin-3 [K09259]
- 130415287: tropomyosin 3 [K09290]
- csrp1a (130409087): cysteine and glycine-rich protein 1a [K09377]
- csrp2 (130420908): cysteine and glycine-rich protein 2 [K09377]
- csrp1b (130424546): cysteine and glycine-rich protein 1b [K09377]
- jupa (130410541): junction plakoglobin [K10056]
- jupb (130415697): junction plakoglobin [K10056]
- myl2b (130407175): myosin regulatory light chain 2 [K10351]
- myl2a (130418852): myosin regulatory light chain 2 [K10351]
- myh10 (130424226): myosin heavy chain 9/10/11/14 [K10352]
- myh9a (130424286): myosin heavy chain 9/10/11/14 [K10352]
- myh11a (130424692): myosin heavy chain 9/10/11/14 [K10352]
- myh9b (130425901): myosin heavy chain 9/10/11/14 [K10352]
- capza1a (130425187): F-actin-capping protein subunit alpha-1a [K10364]
- capza1b (130440158): F-actin-capping protein subunit alpha-1b [K10364]
- capzb (130429674): F-actin-capping protein subunit beta isoform X1 [K10365]
- dmd (130438542): dystrophin [K10366]
- tmod1 (130409140): tropomodulin [K10370]
- tmod4 (130432819): tropomodulin [K10370]
- tmod2 (130435655): tropomodulin [K10370]
- tnni4b.1 (130414434): troponin I, slow skeletal muscle [K10371]
- tnni4b.2 (130414668): troponin I, slow skeletal muscle [K10371]
- tnni4a (130421212): troponin I, slow skeletal muscle [K10371]
- tnni1d (130421253): troponin I, slow skeletal muscle [K10371]
- tnni1b (130424547): troponin I, slow skeletal muscle [K10371]
- tnni1c (130435937): troponin I, slow skeletal muscle [K10371]
- tnnt1 (130426224): troponin T, slow skeletal muscle [K10372]
- tpm2 (130411308): tropomyosin 1 [K10373]
- tpm1 (130414456): tropomyosin 1 [K10373]
- tpma (130421127): tropomyosin 1 [K10373]
- tpm4b (130417311): tropomyosin 4 [K10375]
- tpm4a (130429642): tropomyosin 4 [K10375]
- dspa (130417200): desmoplakin [K10381]
- wu:fi04e12 (130434119): desmoplakin [K10381]
- pleca (130416083): plectin [K10388]
- trim101 (130408813): tripartite motif containing 101 [K10654]
- trim55b (130413657): tripartite motif-containing protein 55b isoform X1 [K10654]
- trim55a (130418466): tripartite motif-containing protein 55a isoform X1 [K10654]
- trim63a (130424752): E3 ubiquitin-protein ligase TRIM63a [K10655; EC 2.3.2.27]
- trim63b (130427904): tripartite motif-containing protein 54 [K10655; EC 2.3.2.27]
- tnnc2.1 (130408940): troponin C, skeletal muscle [K12042]
- tnnc2.2 (130409390): troponin C, skeletal muscle [K12042]
- tnni2a.2 (130414210): troponin I type 2a (skeletal, fast), tandem duplicate 2 [K12043]
- 130418889: troponin I, fast skeletal muscle-like [K12043]
- tnnt2a (130409026): troponin T, cardiac muscle [K12045]
- tnnt2d (130414433): troponin T, cardiac muscle [K12045]
- tnnt2e (130421050): troponin T, cardiac muscle [K12045]
- tnnt2c (130421462): troponin T, cardiac muscle [K12045]
- tnnt2b (130425026): troponin T, cardiac muscle [K12045]
- tnnt3b (130410700): troponin T, fast skeletal muscle [K12046]
- tnnt3a (130413776): troponin T, fast skeletal muscle [K12046]
- acte1 (130413836): actin, alpha cardiac muscle [K12314]
- acta1b (130431253): actin, alpha cardiac muscle [K12314]
- acta1a (130433303): actin, alpha cardiac muscle [K12314]
- actc1a (130433866): actin, alpha cardiac muscle [K12314]
- actc1b (130437198): actin, alpha cardiac muscle [K12314]
- mybpc1 (130420605): myosin-binding protein C, slow-type [K12557]
- mybpc2b (130413038): myosin-binding protein C, fast-type [K12558]
- mybpc2a (130426713): myosin-binding protein C, fast-type [K12558]
- sgcd (130408231): delta-sarcoglycan [K12563]
- sgcg (130428331): gamma-sarcoglycan [K12564]
- sgca (130439223): alpha-sarcoglycan [K12565]
- sgcb (130434918): beta-sarcoglycan [K12566]
- 130427110: LOW QUALITY PROTEIN: titin-like [K12567; EC 2.7.11.1]
- 130427112: LOW QUALITY PROTEIN: titin-like [K12567; EC 2.7.11.1]
- mybpc3 (130429699): myosin-binding protein C, cardiac-type [K12568]
- emd (130409375): emerin [K12569]
- lmna (130433200): lamin A/C [K12641]
- pkp2 (130421006): plakophilin 2 [K12642]
- myl7 (130440142): myosin regulatory light chain 7 [K12754]
- myl9a (130409331): myosin regulatory light chain 9 [K12755]
- myl9b (130424426): myosin regulatory light chain 9 [K12755]
- mylpfa (130426801): fast skeletal myosin light chain 2 [K12758]
- mylpfb (130438922): fast skeletal myosin light chain 2 [K12758]
- elna (130429116): elastin [K14211]
- fhl1b (130412293): four and a half LIM domains protein 1 [K14365]
- fhl1a (130437601): four and a half LIM domains protein 1 [K14365]
- fhl2b (130425329): four and a half LIM domains protein 2 [K14380]
- fhl2a (130427502): four and a half LIM domains protein 2 [K14380]
- sdc2 (130415911): syndecan-2 [K16336]
- 130432931: syndecan-2-B-like [K16336]
- sdc3 (130415900): syndecan 3 [K16337]
- sdc4 (130424757): syndecan 4 [K16338]
- thbs1b (130434237): thrombospondin-1 [K16857]
- 130436698: thrombospondin-1-like [K16857]
- fbln2 (130410641): fibulin 1/2 [K17307]
- fbln1 (130413829): fibulin 1/2 [K17307]
- obscnb (130413183): LOW QUALITY PROTEIN: obscurin [K17531; EC 2.7.11.1]
- obscna (130440403): LOW QUALITY PROTEIN: obscurin [K17531; EC 2.7.11.1]
- 130413477: myosin-7-like [K17751]
- neb (130427200): nebulin [K18267]
- 130434061: LOW QUALITY PROTEIN: nesprin-1-like [K19326]
- syne1b (130437314): nesprin-1 [K19326]
- sun2 (130424257): SUN domain-containing protein 2 isoform X1 [K19347]
- sun1b (130426182): SUN domain-containing protein 1 isoform X1 [K19347]
- sun1a (130439542): SUN domain-containing protein 1 isoform X1 [K19347]
- lbr (130434846): delta(14)-sterol reductase LBR isoform X1 [K19532; EC 1.3.1.70]
- si:ch211-196i2.1 (130407361): collagen type V/XI/XXIV/XXVII, alpha [K19721]
- col27a1a (130408274): collagen type V/XI/XXIV/XXVII, alpha [K19721]
- col5a1 (130408492): collagen type V/XI/XXIV/XXVII, alpha [K19721]
- col24a1 (130408868): collagen type V/XI/XXIV/XXVII, alpha [K19721]
- col11a1a (130413490): collagen type V/XI/XXIV/XXVII, alpha [K19721]
- col11a2 (130415621): collagen type V/XI/XXIV/XXVII, alpha [K19721]
- col11a1b (130418296): collagen type V/XI/XXIV/XXVII, alpha [K19721]
- col27a1b (130418910): collagen type V/XI/XXIV/XXVII, alpha [K19721]
- 130419556: collagen type V/XI/XXIV/XXVII, alpha [K19721]
- col5a2b (130424572): collagen type V/XI/XXIV/XXVII, alpha [K19721]
- col5a3a (130425690): collagen type V/XI/XXIV/XXVII, alpha [K19721]
- col5a2a (130427343): collagen type V/XI/XXIV/XXVII, alpha [K19721]
- col5a3b (130436782): collagen type V/XI/XXIV/XXVII, alpha [K19721]
- pdlim5b (130411310): PDZ and LIM domain protein 5/6/7 [K19867]
- pdlim5a (130419996): PDZ and LIM domain protein 5/6/7 [K19867]
- ldb3a (130431475): PDZ and LIM domain protein 5/6/7 [K19867]
- pdlim7 (130437552): PDZ and LIM domain protein 5/6/7 [K19867]
- ldb3b (130439055): PDZ and LIM domain protein 5/6/7 [K19867]
- myot (130438292): myotilin isoform X1 [K19875]
- tcap (130426605): telethonin [K19879]
- zmp:0000000930 (130433301): telethonin [K19879]
- actn3a (130407730): alpha-actinin-3a isoform X1 [K21073]
- actn3b (130427673): alpha-actinin-3b [K21073]
- actn2b (130436522): alpha-actinin-2b [K21073]
- 130438749: alpha-actinin-2-like isoform X1 [K21073]
- ankrd1a (130437094): ankyrin repeat domain-containing protein 1 isoform X1 [K21433]
- ankrd1b (130439197): ankyrin repeat domain-containing protein 1b [K21433]
- syne3 (130437239): nesprin-3 [K21761]
- mypn (130432186): myopalladin [K22028]
- lmod3 (130409108): leiomodin [K22030]
- lmod1b (130409889): leiomodin [K22030]
- lmod2b (130420327): leiomodin [K22030]
- sspn (130435543): sarcospan [K22194]
- fbn3 (130429413): fibrillin 2/3 [K23342]
- pdlim2 (130407060): PDZ and LIM domain protein 1/2/3/4 [K23353]
- pdlim4 (130408340): PDZ and LIM domain protein 1/2/3/4 [K23353]
- pdlim3a (130414342): PDZ and LIM domain protein 1/2/3/4 [K23353]
- pdlim1 (130432223): PDZ and LIM domain protein 1/2/3/4 [K23353]
- pdlim3b (130438331): PDZ and LIM domain protein 1/2/3/4 [K23353]
- sptbn2 (130419165): spectrin beta, non-erythrocytic 2 [K23932]
- fmnl3 (130409217): formic-like protein [K23957]
- 130413350: formic-like protein [K23957]
- 130417111: formic-like protein [K23957]
- fmnl2b (130425127): formic-like protein [K23957]
- fmnl1a (130426925): formic-like protein [K23957]
- fmnl2a (130427336): formic-like protein [K23957]
- inf2 (130436898): inverted formin-2 [K23958]
- snta1 (130424744): alpha-syntrophin [K24063]
- sntb2 (130414472): beta-syntrophin [K24064]
- sntb1 (130432850): beta-syntrophin [K24064]
- 130424371: synaptopodin-2 [K24066]
- myhz2 (130418740): myosin, heavy polypeptide 2, fast muscle specific [K24220]
- 130429991: myosin heavy chain, fast skeletal muscle [K24220]
- fhl3a (130433406): four and a half LIM domains protein 3 [K24414]
- nrap (130438991): nebulin-related-anchoring protein [K24421]
- mybpha (130409086): myosin-binding protein H [K24494]
- mybphb (130424789): myosin-binding protein H [K24494]
- myom2a (130410102): myomesin [K24495]
- myom1b (130417890): myomesin [K24495]
- myom1a (130418204): myomesin [K24495]
- myom2b (130432090): myomesin [K24495]
- myom3 (130432926): myomesin [K24495]
- 130413155: nebulette [K25865]
- nebl (130417822): nebulette [K25865]
- dtna (130412931): dystrobrevin alpha [K26998]
- sgce (130415341): epsilon-sarcoglycan [K27061]
- 130432999: zeta-sarcoglycan [K27062]
- xirp2a (130424412): xin actin-binding repeat-containing protein [K27381]
- xirp2b (130427113): xin actin-binding repeat-containing protein [K27381]
- ckma (130418905): creatine kinase, muscle a [K27382; EC 2.7.3.2]
- ckmb (130428979): creatine kinase, muscle b isoform X1 [K27382; EC 2.7.3.2]
- zgc:172076 (130430273): zgc:172076 isoform X1 [K27382; EC 2.7.3.2]
- flnca (130414525): filamin-C [K27393]
- flncb (130420397): filamin-C [K27393]
- 130429441: transmembrane protein 43 [K27488]

This pathway is Cytoskeleton in muscle cells - Triplophysa dalaica.
KEGG pathway tdw04820
Class: Cellular Processes > Cell motility
